Chromatin organisation > post-translational histone modification > histone lysine methylation > JmjC group histone demethylase activities > histone demethylase (PKDM7)
Ananas comosus, MapMan bin assignment (PLAZA 5.0)

Identifier: 12.3.3.8.4
Parent bin: Chromatin organisation > post-translational histone modification > histone lysine methylation > JmjC group histone demethylase activities

Genes assigned to this bin (2):
- Aco010573
- LOC109728895 (lysine-specific demethylase JMJ703-like)
